# Carbon fixation in photosynthetic organisms - Halolamina sp. CBA1230
KEGG pathway haln00710
Organism: Halolamina sp. CBA1230 (Prokaryotes > Archaea > Methanobacteriota > Halolamina)
Projected from a reference pathway through KEGG orthologs, so not all of it need apply to this organism.
Only part of this genome's gene assignments is listed here.
Class: Metabolism > Energy metabolism

Reactions:
* 3-Phospho-D-glyceroyl phosphate => D-Glyceraldehyde 3-phosphate. D-Glyceraldehyde 3-phosphate + Orthophosphate + NAD+ <=> 3-Phospho-D-glyceroyl phosphate + NADH + H+ (R01061, EC 1.2.1.59). Catalysed by glyceraldehyde-3-phosphate dehydrogenase (NAD(P)+) (phosphorylating): B4589_013915.
* 3-Phospho-D-glyceroyl phosphate => D-Glyceraldehyde 3-phosphate. D-Glyceraldehyde 3-phosphate + Orthophosphate + NADP+ <=> 3-Phospho-D-glyceroyl phosphate + NADPH + H+ (R01063, EC 1.2.1.59). Catalysed by glyceraldehyde-3-phosphate dehydrogenase (NAD(P)+) (phosphorylating): B4589_013915.
* D-Glyceraldehyde 3-phosphate <=> Glycerone phosphate (R01015, EC 5.3.1.1). Catalysed by triosephosphate isomerase (TIM): tpiA (B4589_001395).
* D-Glyceraldehyde 3-phosphate + Glycerone phosphate => D-Fructose 1,6-bisphosphate. D-Fructose 1,6-bisphosphate <=> Glycerone phosphate + D-Glyceraldehyde 3-phosphate (R01068, EC 4.1.2.13). Catalysed by fructose-bisphosphate aldolase, class I: B4589_012690.
* D-Fructose 1,6-bisphosphate => D-Fructose 6-phosphate. D-Fructose 1,6-bisphosphate + H2O <=> D-Fructose 6-phosphate + Orthophosphate (R00762, EC 3.1.3.11). Catalysed by fructose-1,6-bisphosphatase I: B4589_012695.
* D-Erythrose 4-phosphate + Glycerone phosphate => Sedoheptulose 1,7-bisphosphate. Sedoheptulose 1,7-bisphosphate <=> Glycerone phosphate + D-Erythrose 4-phosphate (R01829, EC 4.1.2.13). Catalysed by fructose-bisphosphate aldolase, class I: B4589_012690.
* D-Ribose 5-phosphate <=> D-Ribulose 5-phosphate (R01056, EC 5.3.1.6). Catalysed by ribose 5-phosphate isomerase A: rpiA (B4589_010705).
* Oxaloacetate => (S)-Malate. (S)-Malate + NAD+ <=> Oxaloacetate + NADH + H+ (R00342, EC 1.1.1.37). Catalysed by malate dehydrogenase: B4589_007135.
* Oxaloacetate => Phosphoenolpyruvate. ATP + Oxaloacetate <=> ADP + Phosphoenolpyruvate + CO2 (R00341, EC 4.1.1.49). Catalysed by phosphoenolpyruvate carboxykinase (ATP): B4589_008915.
* (S)-Malate <=> Pyruvate + CO2. (S)-Malate + NADP+ <=> Pyruvate + CO2 + NADPH + H+ (R00216, EC 1.1.1.40). Catalysed by malate dehydrogenase (oxaloacetate-decarboxylating)(NADP+): B4589_013990.
